Organism: Marinobacter daqiaonensis. Proteins placed by automatic annotation (unreviewed entries).

Sub-pathway: FAD from FMN
Step 1 of 1: FAD synthase (EC 2.7.7.2); riboflavin kinase (EC 2.7.1.26). Genes: SAMN05216203_3551 (A0A1I6K525)
  FMN + ATP + H(+) = FAD + diphosphate [RHEA:17237]
  riboflavin + ATP = FMN + ADP + H(+) [RHEA:14357]

Pathway: FAD biosynthesis (cofactor biosynthesis) in Marinobacter daqiaonensis.
